Riboflavin biosynthesis in Thermoactinomyces daqus

Class: Cofactor biosynthesis. Proteins placed by automatic annotation (unreviewed entries).

Sub-pathway: 2-hydroxy-3-oxobutyl phosphate from D-ribulose 5-phosphate
Step 1 of 1: 3,4-dihydroxy-2-butanone-4-phosphate synthase (EC 4.1.99.12); GTP cyclohydrolase II (EC 3.5.4.25). Genes: ribBA (H1164_09270, A0A7W2AIB6)
  D-ribulose 5-phosphate = (2S)-2-hydroxy-3-oxobutyl phosphate + formate + H(+) [RHEA:18457]
  GTP + 4 H2O = 2,5-diamino-6-hydroxy-4-(5-phosphoribosylamino)-pyrimidine + formate + 2 phosphate + 3 H(+) [RHEA:23704]

Sub-pathway: 5-amino-6-(D-ribitylamino)uracil from GTP
Step 2 of 4: diaminohydroxyphosphoribosylaminopyrimidine deaminase (EC 3.5.4.26); 5-amino-6-(5-phosphoribosylamino)uracil reductase (EC 1.1.1.193). Genes: ribD (H1164_09260, A0A7W2AIP1)
  2,5-diamino-6-hydroxy-4-(5-phosphoribosylamino)-pyrimidine + H2O + H(+) = 5-amino-6-(5-phospho-D-ribosylamino)uracil + NH4(+) [RHEA:21868]
  5-amino-6-(5-phospho-D-ribitylamino)uracil + NADP(+) = 5-amino-6-(5-phospho-D-ribosylamino)uracil + NADPH + H(+) [RHEA:17845]

Sub-pathway: riboflavin from 2-hydroxy-3-oxobutyl phosphate and 5-amino-6-(D-ribitylamino)uracil
Step 1 of 2: 6,7-dimethyl-8-ribityllumazine synthase (EC 2.5.1.78). Genes: ribH (H1164_09275, A0A7W2AHU0)
  (2S)-2-hydroxy-3-oxobutyl phosphate + 5-amino-6-(D-ribitylamino)uracil = 6,7-dimethyl-8-(1-D-ribityl)lumazine + phosphate + 2 H2O + H(+) [RHEA:26152]
